Terpenoid backbone biosynthesis in Lactobacillus ruminis ERR2221355
Subsystem of AGORA2 Lactobacillus ruminis ERR2221355, a genome-scale metabolic model of Lactobacillus ruminis ERR2221355, version 2.01. It holds 10 reactions and 4 genes.
Reactions are grouped by the subsystem they have in other AGORA2 strains.

- Glyceraldehyde 3-phosphate + proton + Pyruvate => Carbon dioxide + 1-deoxy-D-xylulose 5-phosphate in the cytoplasm. 1-deoxy-D-xylulose 5-phosphate synthase (EC 4.1.3.37), encoded by ERR2221355.contigs.RAST.CDS.2109.
- 1-deoxy-D-xylulose 5-phosphate + proton + Nicotinamide adenine dinucleotide phosphate - reduced => 2-C-methyl-D-erythritol 4-phosphate + Nicotinamide adenine dinucleotide phosphate in the cytoplasm. 1-deoxy-D-xylulose reductoisomerase (EC 1.1.1.267), no gene assigned.
- 2-C-methyl-D-erythritol 4-phosphate + CTP + proton => 4-(cytidine 5-diphospho)-2-C-methyl-D-erythritol + Diphosphate in the cytoplasm. 2-C-methyl-D-erythritol 4-phosphate cytidylyltransferase (EC 2.7.7.60), encoded by ERR2221355.contigs.RAST.CDS.2221 or ERR2221355.contigs.RAST.CDS.1410.
- 4-(cytidine 5-diphospho)-2-C-methyl-D-erythritol + ATP => 2-phospho-4-(cytidine 5-diphospho)-2-C-methyl-D-erythritol + ADP + proton in the cytoplasm. 4-(cytidine 5-diphospho)-2-C-methyl-D-erythritol kinase (EC 2.7.1.148), encoded by ERR2221355.contigs.RAST.CDS.2208.
- 2-phospho-4-(cytidine 5-diphospho)-2-C-methyl-D-erythritol => 2-C-methyl-D-erythritol 2,4-cyclodiphosphate + CMP in the cytoplasm. 2-C-methyl-D-erythritol 2,4-cyclodiphosphate synthase (EC 4.6.1.12), no gene assigned.
- 2-C-methyl-D-erythritol 2,4-cyclodiphosphate + Nicotinamide adenine dinucleotide - reduced => 1-hydroxy-2-methyl-2-(E)-butenyl 4-diphosphate + Water + Nicotinamide adenine dinucleotide in the cytoplasm. 2C-methyl-D-erythritol 2,4 cyclodiphosphate dehydratase (EC 1.17.7.1), no gene assigned.
- 1-hydroxy-2-methyl-2-(E)-butenyl 4-diphosphate + proton + Nicotinamide adenine dinucleotide - reduced => Dimethylallyl diphosphate + Water + Nicotinamide adenine dinucleotide in the cytoplasm. 1-hydroxy-2-methyl-2-(E)-butenyl 4-diphosphate reductase (dmpp) (EC 1.17.1.2), no gene assigned.
- Farnesyl diphosphate + 3 Isopentenyl diphosphate => all-trans-Hexaprenyl diphosphate + 3 Diphosphate in the cytoplasm. Hexaprenyl-pyrophosphate-synthase (EC 2.5.1.83), no gene assigned.
- all-trans-Hexaprenyl diphosphate + Isopentenyl diphosphate => all-trans-Heptaprenyl diphosphate + Diphosphate in the cytoplasm. trans-hexaprenyltranstransferase (EC 2.5.1.30), no gene assigned.
- all-trans-Heptaprenyl diphosphate + Isopentenyl diphosphate => all-trans-Octaprenyl diphosphate + Diphosphate in the cytoplasm. all-trans-Heptaprenyltransferase (EC 2.5.1.90), no gene assigned.

Genes: ERR2221355.contigs.RAST.CDS.2208, ERR2221355.contigs.RAST.CDS.2109, ERR2221355.contigs.RAST.CDS.2221, ERR2221355.contigs.RAST.CDS.1410